MapMan bin: Protein homeostasis > ubiquitin-proteasome system > membrane-associated protein degradation > ER-associated protein degradation (ERAD) > delivery to proteasome > ubiquitin shuttling factor (DDI1)
Species: Sorghum bicolor
Database: MapMan bin assignment (PLAZA 5.0)
Identifier: 19.2.4.2.4.2
Parent bin: Protein homeostasis > ubiquitin-proteasome system > membrane-associated protein degradation > ER-associated protein degradation (ERAD) > delivery to proteasome

Genes assigned to this bin (1):
- LOC8082906 (DNA damage-inducible protein 1)
